Protein lipoylation via exogenous pathway in Lacipirellula limnantheis

Class: Protein modification. Proteins placed by automatic annotation (unreviewed entries).

Other members. Genes: lplA (I41_52910, A0A517U5Y6)
